L-phenylalanine biosynthesis in Actinomyces graevenitzii C83

Class: Amino-acid biosynthesis. Proteins placed by automatic annotation (unreviewed entries).

Sub-pathway: phenylpyruvate from prephenate
Step 1 of 1: prephenate dehydratase (EC 4.2.1.51). Genes: pheA (HMPREF0045_01528, G9PH04)
  prephenate + H(+) = 3-phenylpyruvate + CO2 + H2O [RHEA:21648]
